EMBL GEMs Oceanibaculum indicum P24: Aromatic Compound degradation
Organism: Oceanibaculum indicum P24
6 reactions and 5 genes.
The model file names no subsystems; reactions are grouped by the subsystem or pathway that their identifiers have in BiGG, VMH, KEGG or MetaCyc, so a group may be only a fragment of its pathway.

reaction | equation | compartment | EC | gene rule | PMID
BSCT: Benzoylsuccinyl-CoA thiolase | Coenzyme A + 4 H+ + O-Succinylbenzoyl-CoA <-> Succinyl-CoA + Benzoyl-CoA | cytosol | - | - | -
SUCBZT1: Succinyl:benzoate CoA transferase | 4 H+ + Succinyl-CoA + Benzoate <-> Succinate + Benzoyl-CoA | cytosol | - | WP_008944612.1 | -
SUCBZT2: Succinyl:4-hydroxybenzoate CoA transferase | 4-Hydroxybenzoate + Succinyl-CoA <-> Succinate + 4 hydroxybenoyl CoA | cytosol | - | WP_008944612.1 | -
4HBZR: 4-hydroxybenzoylCoA reducatse | 6 H+ + 4 hydroxybenoyl CoA + Ferredoxin (reduced form 4:2) -> H2O + Benzoyl-CoA + Ferredoxin (oxidized form 4:2) | cytosol | - | WP_008943562.1 and WP_008945427.1 and WP_008945429.1 | -
BZDH: Benzaldehyde dehydrogenase | H2O + Nicotinamide adenine dinucleotide + Benzaldehyde -> 2 H+ + Nicotinamide adenine dinucleotide - reduced + Benzoate | cytosol | 1.2.1.29 | WP_008942975.1 | -
VNDH_2: VNDH 2 | H2O + Nicotinamide adenine dinucleotide + 4-Hydroxybenzaldehyde -> 4-Hydroxybenzoate + 2 H+ + Nicotinamide adenine dinucleotide - reduced | cytosol | 1.2.1.64 | WP_008942975.1 | -

Genes: WP_008943562.1, WP_008945427.1, WP_008945429.1, WP_008942975.1, WP_008944612.1